# DNA replication - Amycolatopsis rhizosphaerihabitans
KEGG pathway arhi03030
Organism: Amycolatopsis rhizosphaerihabitans (Prokaryotes > Bacteria > Actinomycetota > Amycolatopsis)
Genes are placed on KEGG's reference pathway by orthology. The organism may not use every step.
Only part of this genome's gene assignments is listed here.
Class: Genetic Information Processing > Replication and repair

## Genes
  ligA (AB5I40_08470): DNA ligase (NAD+) [K01972; EC 6.5.1.2]
  ligA (AB5I40_18040): DNA ligase (NAD+) [K01972; EC 6.5.1.2]
  dnaG (AB5I40_41755): DNA primase [K02316; EC 2.7.7.101]
  polA (AB5I40_44750): DNA polymerase I [K02335; EC 2.7.7.7]
  dnaE (AB5I40_11675): DNA polymerase III subunit alpha [K02337; EC 2.7.7.7]
  dnaE (AB5I40_16010): DNA polymerase III subunit alpha [K02337; EC 2.7.7.7]
  dnaN (AB5I40_26735): DNA polymerase III subunit beta [K02338; EC 2.7.7.7]
